Organism: Heliomicrobium modesticaldum Ice1 ATCC 51547, genome GCF_000019165.1 (Clostridia); 10 of 11 orthologous groups of one pathway present.

- IlvA, Threonine deaminase (COG1171; EC 4.3.1.19): HM1_RS05625 (WP_012282343.1, 413 aa)
  L-threonine = 2-oxobutanoate + NH4(+)
- IlvB, Acetolactate synthase large subunit (COG0028; EC 2.2.1.6): HM1_RS06885 (WP_083765181.1, 576 aa), HM1_RS08905 (WP_041313651.1, 565 aa)
  2 pyruvate + H(+) = (2S)-2-acetolactate + CO2
- IlvH, Acetolactate synthase small subunit (COG0440; EC 2.2.1.6): HM1_RS06875 (WP_012282598.1, 160 aa), HM1_RS08910 (WP_012283039.1, 165 aa)
  2 pyruvate + H(+) = (2S)-2-acetolactate + CO2
- IlvC, Ketol-acid reductoisomerase (COG0059; EC 1.1.1.86): HM1_RS06880 (WP_012282599.1, 331 aa)
  (1) (2R)-2,3-dihydroxy-3-methylbutanoate + NADP(+) = (2S)-2-acetolactate + NADPH + H(+). (2) (2R,3R)-2,3-dihydroxy-3-methylpentanoate + NADP(+) = (S)-2-ethyl-2-hydroxy-3-oxobutanoate + NADPH + H(+)
- IlvD, Dihydroxyacid dehydratase (COG0129; EC 4.2.1.9): HM1_RS06870 (WP_041314961.1, 552 aa)
  (2R)-2,3-dihydroxy-3-methylbutanoate = 3-methyl-2-oxobutanoate + H2O
- LeuA, Isopropylmalate synthase (COG0119; EC 2.3.3.13): HM1_RS05075 (WP_012282226.1, 380 aa), HM1_RS06890 (WP_012282601.1, 512 aa), HM1_RS06910 (WP_012282605.1, 531 aa), HM1_RS13635 (WP_041314050.1, 378 aa)
  3-methyl-2-oxobutanoate + acetyl-CoA + H2O = (2S)-2-isopropylmalate + CoA + H(+)
- LeuC, 3-isopropylmalate dehydratase large subunit (COG0065; EC 4.2.1.33): HM1_RS06895 (WP_012282602.1, 420 aa)
  (2R,3S)-3-isopropylmalate = (2S)-2-isopropylmalate
- LeuD, 3-isopropylmalate dehydratase small subunit (COG0066; EC 4.2.1.33): HM1_RS06900 (WP_012282603.1, 166 aa)
  (2R,3S)-3-isopropylmalate = (2S)-2-isopropylmalate
- IlvE, Branched-chain amino acid aminotransferase (COG0115; EC 2.6.1.42): HM1_RS06865 (WP_012282596.1, 290 aa), HM1_RS11370 (WP_012283532.1, 355 aa)
  L-leucine + 2-oxoglutarate = 4-methyl-2-oxopentanoate + L-glutamate
- AspB, Alanine aminotransferase (COG0436; EC 2.6.1.2): HM1_RS02935 (WP_012281785.1, 397 aa), HM1_RS04450 (WP_012282103.1, 409 aa), HM1_RS07415 (WP_041315020.1, 396 aa), HM1_RS10910 (WP_012283431.1, 393 aa), HM1_RS11430 (WP_012283547.1, 395 aa)
  L-alanine + 2-oxoglutarate = pyruvate + L-glutamate
Not found in this genome: TyrB (COG1448)

Pathway or system: Isoleucine, leucine, valine biosynthesis.
